Valine, leucine and isoleucine biosynthesis in unclassified Coprococcus (metagenomic species pangenome msp_0989)
Subsystem of Gut microbiome atlas model msp_0989, a genome-scale metabolic model of unclassified Coprococcus (metagenomic species pangenome msp_0989). It holds 13 reactions.
The model file names no subsystems; reactions are grouped by the subsystem or pathway that their identifiers have in BiGG, VMH, KEGG or MetaCyc, so a group may be only a fragment of its pathway.

- NADH + CO2 + 2-Oxobutyrate <=> NAD + D-erythro-3-Methylmalate in the cytosol. rxn00735 (EC 1.1.1.85), no gene assigned.
- H2O + Citraconate <=> D-erythro-3-Methylmalate in the cytosol. rxn02751, no gene assigned.
- Pyruvate + L-Valine <=> L-Alanine + 3-Methyl-2-oxobutanoate in the cytosol. L-Valine:pyruvate aminotransferase (EC 2.6.1.66), no gene assigned.
- H2O + Acetyl-CoA + 3-Methyl-2-oxobutanoate => CoA + H+ + 2-Isopropylmalate in the cytosol. 3-Carboxy-3-hydroxy-4-methylpentanoate 3-methyl-2-oxobutanoate-lyase (EC 2.3.3.13, 4.1.3.12), no gene assigned.
- 2-Isopropylmalate <=> H2O + 2-Isopropylmaleate in the cytosol. 2-Isopropylmalate hydro-lyase (EC 4.2.1.33), no gene assigned.
- 3-Isopropylmalate <=> H2O + 2-Isopropylmaleate in the cytosol. 3-Isopropylmalate hydro-lyase (EC 4.2.1.33), no gene assigned.
- D-Citramalate <=> H2O + Citraconate in the cytosol. (R)-2-Methylmalate hydro-lyase (EC 4.2.1.35), no gene assigned.
- NAD + 3-Isopropylmalate <=> NADH + H+ + 2-isopropyl-3-oxosuccinate in the cytosol. 3-Isopropylmalate:NAD+ oxidoreductase (EC 1.1.1.85), no gene assigned.
- NADPH + H+ + 2-Oxo-3-hydroxyisovalerate => NADP + 2,3-Dihydroxy-isovalerate in the cytosol. (R)-2,3-Dihydroxy-3-methylbutanoate:NADP+ oxidoreductase (EC 1.1.1.86), no gene assigned.
- Pyruvate + H+ + 2-Oxobutyrate => CO2 + 2-Aceto-2-hydroxybutanoate in the cytosol. 2-aceto-2-hydroxybutanoate synthase (EC 4.1.3.18), no gene assigned.
- 2-Aceto-2-hydroxybutanoate <=> (R)-3-Hydroxy-3-methyl-2-oxopentanoate in the cytosol. (S)-2-Aceto-2-hydroxybutanoate:NADP+ oxidoreductase (isomerizing) (EC 1.1.1.86, 5.4.99.3), no gene assigned.
- NADPH + H+ + (R)-3-Hydroxy-3-methyl-2-oxopentanoate => NADP + 2,3-Dihydroxy-3-methylvalerate in the cytosol. (R)-2,3-Dihydroxy-3-methylpentanoate:NADP+ oxidoreductase (EC 1.1.1.86), no gene assigned.
- 2,3-Dihydroxy-3-methylvalerate => H2O + 3MOP in the cytosol. (R)-2,3-Dihydroxy-3-methylpentanoate hydro-lyase (EC 4.2.1.9), no gene assigned.